Organism: Gossypium hirsutum
Source: MapMan bin assignment (PLAZA 5.0)

Acyl CoA oxidase (16):
Gohir.1Z049317, Gohir.A01G019800, Gohir.A01G019900, Gohir.A03G153650, Gohir.A09G166000, Gohir.A10G085600, Gohir.A11G200400, Gohir.A12G139700, Gohir.A13G085701, Gohir.D01G018400, Gohir.D01G018500, Gohir.D02G176600, Gohir.D09G161600, Gohir.D10G102900, Gohir.D11G223300, Gohir.D12G144200

Multifunctional enzyme (10):
Gohir.A06G064100, Gohir.A07G005250, Gohir.A08G241700, Gohir.A09G062900, Gohir.A10G165600, Gohir.D06G062700, Gohir.D07G006800, Gohir.D08G262500, Gohir.D09G061900, Gohir.D10G171700

3-ketoacyl-CoA thiolase (6):
Gohir.D07G161900 Gohir.A07G155500 Gohir.A11G135901 Gohir.D10G144700 Gohir.D11G142300 Gohir.A10G121400

MapMan bin: Lipid metabolism > lipid degradation > fatty acid degradation > core beta-oxidation
Identifier: 5.7.3.2
Parent bin: Lipid metabolism > lipid degradation > fatty acid degradation
Child terms with annotated genes: Lipid metabolism > lipid degradation > fatty acid degradation > core beta-oxidation > acyl CoA oxidase (ACX) (16); Lipid metabolism > lipid degradation > fatty acid degradation > core beta-oxidation > multifunctional enzyme (MFP) (10); Lipid metabolism > lipid degradation > fatty acid degradation > core beta-oxidation > 3-ketoacyl-CoA thiolase (KAT) (6)
